Organism: Mycena chlorophos. Proteins placed by automatic annotation (unreviewed entries).

Sub-pathway: UDP-alpha-D-xylose from UDP-alpha-D-glucuronate
Step 1 of 1: UDP-glucuronate decarboxylase (EC 4.1.1.35). Genes: HMN09_00504900 (A0A8H6T7E8)
  UDP-alpha-D-glucuronate + H(+) = UDP-alpha-D-xylose + CO2 [RHEA:23916]

Pathway: UDP-alpha-D-xylose biosynthesis (nucleotide-sugar biosynthesis) in Mycena chlorophos.
